Pathway: Pyruvate metabolism - Primulina tabacum
KEGG pathway ptab00620
Organism: Primulina tabacum (Eukaryotes > Plants > Eudicots > African violet family)
Genes are placed on KEGG's reference pathway by orthology. The organism may not use every step.
Only part of this genome's gene assignments is listed here.
Class: Metabolism > Carbohydrate metabolism

[C4-dicarboxylic acid cycle, NADP - malic enzyme type (module M00172, complete in this genome)]
1. Phosphoenolpyruvate => Oxaloacetate. Orthophosphate + Oxaloacetate <=> H2O + Phosphoenolpyruvate + CO2 (R00345, EC 4.1.1.31). Catalysed by phosphoenolpyruvate carboxylase: 142526471, 142555303.
2. Oxaloacetate <=> (S)-Malate. (S)-Malate + NADP+ <=> Oxaloacetate + NADPH + H+ (R00343, EC 1.1.1.82). Catalysed by malate dehydrogenase (NADP+): 142548813.
3. (S)-Malate <=> Pyruvate + CO2. Reaction R00216.
4. Pyruvate <=> Phosphoenolpyruvate. ATP + Pyruvate + Orthophosphate <=> AMP + Phosphoenolpyruvate + Diphosphate (R00206, EC 2.7.9.1). Catalysed by pyruvate, orthophosphate dikinase: 142554962.

[Further reactions]
[Dihydrolipoyllysine-residue acetyltransferase] S-acetyldihydrolipoyllysine <=> Acetyl-CoA + Enzyme N6-(dihydrolipoyl)lysine. Acetyl-CoA + Enzyme N6-(dihydrolipoyl)lysine <=> CoA + [Dihydrolipoyllysine-residue acetyltransferase] S-acetyldihydrolipoyllysine (R02569, EC 2.3.1.12). Catalysed by pyruvate dehydrogenase E2 component (dihydrolipoyllysine-residue acetyltransferase): 142532635.
Enzyme N6-(dihydrolipoyl)lysine <=> Enzyme N6-(lipoyl)lysine. Enzyme N6-(dihydrolipoyl)lysine + NAD+ <=> Enzyme N6-(lipoyl)lysine + NADH + H+ (R07618, EC 1.8.1.4). Catalysed by dihydrolipoyl dehydrogenase: 142528050, 142547304, 142551344.
Oxaloacetate <=> (S)-Malate. (S)-Malate + NAD+ <=> Oxaloacetate + NADH + H+ (R00342, EC 1.1.1.37). Catalysed by malate dehydrogenase: 142531856, 142553256.
Phosphoenolpyruvate => Pyruvate. ATP + Pyruvate <=> ADP + Phosphoenolpyruvate (R00200, EC 2.7.1.40). Catalysed by pyruvate kinase: 142517952, 142524725, 142526399, 142526606, 142530939, 142532734, 142532871, 142540149, 142540167, 142542949, 142548513, 142554070, 142555608.
Acetate <=> Acetyl adenylate. ATP + Acetate <=> Diphosphate + Acetyl adenylate (R00316, EC 6.2.1.1). Catalysed by acetyl-CoA synthetase: 142549921; acetate/butyrate---CoA ligase: 142517770.
Acetyl adenylate <=> Acetyl-CoA. Acetyl adenylate + CoA <=> AMP + Acetyl-CoA (R00236, EC 6.2.1.1). Catalysed by acetyl-CoA synthetase: 142549921; acetate/butyrate---CoA ligase: 142517770.
Acetyl-CoA => Acetoacetyl-CoA. 2 Acetyl-CoA <=> CoA + Acetoacetyl-CoA (R00238, EC 2.3.1.9). Catalysed by acetyl-CoA C-acetyltransferase: 142517868, 142526393, 142552772, 142554837.
Acetyl-CoA => (S)-Malate. (S)-Malate + CoA <=> Acetyl-CoA + H2O + Glyoxylate (R00472, EC 2.3.3.9). Catalysed by malate synthase: 142519957.
(S)-Malate <=> Pyruvate. (S)-Malate + NAD+ <=> Pyruvate + CO2 + NADH + H+ (R00214, EC 1.1.1.39). Catalysed by malate dehydrogenase (decarboxylating): 142525751.
Acetyl-CoA => Malonyl-CoA. ATP + Acetyl-CoA + HCO3- <=> ADP + Orthophosphate + Malonyl-CoA (R00742, EC 6.4.1.2). Catalysed by acetyl-CoA carboxylase, biotin carboxylase subunit: 142532190; acetyl-CoA carboxylase carboxyl transferase subunit beta: accD (77637848).
Acetyl-CoA => alpha-Isopropylmalate. alpha-Isopropylmalate + CoA <=> Acetyl-CoA + 3-Methyl-2-oxobutanoic acid + H2O (R01213, EC 2.3.3.13). Catalysed by 2-isopropylmalate synthase: 142520383, 142556221.
(R)-Lactate => Pyruvate. (R)-Lactate + 2 Ferricytochrome c <=> Pyruvate + 2 Ferrocytochrome c + 2 H+ (R00197, EC 1.1.2.4). Catalysed by D-lactate dehydrogenase (cytochrome): 142540133.
Oxaloacetate <=> Phosphoenolpyruvate. ATP + Oxaloacetate <=> ADP + Phosphoenolpyruvate + CO2 (R00341, EC 4.1.1.49). Catalysed by phosphoenolpyruvate carboxykinase (ATP): 142546625, 142551446.
Phosphoenolpyruvate => Pyruvate. Nucleoside triphosphate + Pyruvate <=> NDP + Phosphoenolpyruvate (R02320, EC 2.7.1.40). Catalysed by pyruvate kinase: 142517952, 142524725, 142526399, 142526606, 142530939, 142532734, 142532871, 142540149, 142540167, 142542949, 142548513, 142554070, 142555608.
(S)-Malate <=> Fumarate. (S)-Malate <=> Fumarate + H2O (R01082, EC 4.2.1.2). Catalysed by fumarate hydratase, class II: 142551123.
(S)-Lactate <=> Pyruvate. (S)-Lactate + NAD+ <=> Pyruvate + NADH + H+ (R00703, EC 1.1.1.27). Catalysed by L-lactate dehydrogenase: 142519116, 142542805.
Ethanol <=> Acetaldehyde. Ethanol + NADP+ <=> Acetaldehyde + NADPH + H+ (R00746, EC 1.1.1.2). Catalysed by alcohol dehydrogenase (NADP+): 142529907, 142544754.
Acetaldehyde <=> Acetate. Acetaldehyde + NAD+ + H2O <=> Acetate + NADH + H+ (R00710, EC 1.2.1.3). Catalysed by aldehyde dehydrogenase (NAD+): 142521909; aldehyde dehydrogenase family 7 member A1: 142531020.
(R)-S-Lactoylglutathione => (R)-Lactate. (R)-S-Lactoylglutathione + H2O <=> Glutathione + (R)-Lactate (R01736, EC 3.1.2.6). Catalysed by hydroxyacylglutathione hydrolase: 142549239.
Methylglyoxal => (R)-Lactate. (R)-Lactate <=> Methylglyoxal + H2O (R09796, EC 4.2.1.130). Catalysed by D-lactate dehydratase: 142531009.

[Modules complete in this genome]
C4-dicarboxylic acid cycle, NADP - malic enzyme type (M00172)
CAM (Crassulacean acid metabolism), dark (M00168)
CAM (Crassulacean acid metabolism), light (M00169)
